mannitol cycle in Ectocarpus fasciculatus
Subsystem of 16bestgem Ectocarpus fasciculatus MALE, a genome-scale metabolic model of Ectocarpus fasciculatus. It holds 3 reactions and 6 genes.

reaction | equation | compartment | EC | gene rule | PMID
MANNITOL-2-DEHYDROGENASE-RXN: D-Mannitol:NAD+ 2-oxidoreductase | NAD+ + D-mannitol → keto-D-fructose + NADH + H+ | cytosol | - | (E_fasciculatus_M_contig152_4107_1) or (E_fasciculatus_M_contig161_4603_1) | -
RXN-14515 | keto-D-fructose → β-D-fructofuranose | cytosol | - | - | -
FRUCTOKINASE-RXN: ATP:D-fructose 6-phosphotransferase | β-D-fructofuranose + ATP → H+ + β-D-fructofuranose 6-phosphate + ADP | cytosol | - | (E_fasciculatus_M_contig20_6660_1) or (E_fasciculatus_M_contig3_10028_1) or (E_fasciculatus_M_contig26_8684_1) or (E_fasciculatus_M_contig127_2471_1) | -